A KEGG organism pathway
Organism: Thiomicrospira microaerophila (Prokaryotes > Bacteria > other Gammaproteobacteria > Thiomicrospira)
Projected from a reference pathway through KEGG orthologs, so not all of it need apply to this organism.

[Reaction sequence 1]
Step 1: Oxaloacetate + Acetyl-CoA <=> Citrate. Citrate + CoA <=> Acetyl-CoA + H2O + Oxaloacetate (R00351, EC 2.3.3.5). Catalysed by 2-methylcitrate synthase: JX580_01255.
Step 2: Citrate <=> Isocitrate. Citrate <=> cis-Aconitate + H2O (R01325, EC 4.2.1.3). Catalysed by aconitate hydratase 2 / 2-methylisocitrate dehydratase: acnB (JX580_06890). Then: Isocitrate <=> cis-Aconitate + H2O (R01900, EC 4.2.1.3). Catalysed by aconitate hydratase 2 / 2-methylisocitrate dehydratase: acnB. Alternatively: Citrate <=> Isocitrate (R01324, EC 4.2.1.3). Catalysed by aconitate hydratase 2 / 2-methylisocitrate dehydratase: acnB.
Step 3: Isocitrate => 2-Oxoglutarate. Isocitrate + NADP+ <=> Oxalosuccinate + NADPH + H+ (R01899, EC 1.1.1.42). Catalysed by isocitrate dehydrogenase: JX580_10640. Then: Oxalosuccinate <=> 2-Oxoglutarate + CO2 (R00268, EC 1.1.1.42). Catalysed by isocitrate dehydrogenase: JX580_10640. Alternatively: Isocitrate + NADP+ <=> 2-Oxoglutarate + CO2 + NADPH + H+ (R00267, EC 1.1.1.42). Catalysed by isocitrate dehydrogenase: JX580_10640.

[Reaction sequence 2]
Step 1: Pyruvate + Thiamin diphosphate => 2-(alpha-Hydroxyethyl)thiamine diphosphate. Pyruvate + Thiamin diphosphate <=> 2-(alpha-Hydroxyethyl)thiamine diphosphate + CO2 (R00014, EC 1.2.4.1). Catalysed by pyruvate dehydrogenase E1 component: aceE (JX580_07080).
Step 2: 2-(alpha-Hydroxyethyl)thiamine diphosphate + Enzyme N6-(lipoyl)lysine <=> [Dihydrolipoyllysine-residue acetyltransferase] S-acetyldihydrolipoyllysine + Thiamin diphosphate (R03270, EC 1.2.4.1). Catalysed by pyruvate dehydrogenase E1 component: aceE.
Step 3: [Dihydrolipoyllysine-residue acetyltransferase] S-acetyldihydrolipoyllysine <=> Acetyl-CoA + Enzyme N6-(dihydrolipoyl)lysine. Acetyl-CoA + Enzyme N6-(dihydrolipoyl)lysine <=> CoA + [Dihydrolipoyllysine-residue acetyltransferase] S-acetyldihydrolipoyllysine (R02569, EC 2.3.1.12). Catalysed by pyruvate dehydrogenase E2 component (dihydrolipoyllysine-residue acetyltransferase): aceF (JX580_07075).
Alternative to steps 1-3: Pyruvate => Acetyl-CoA. Pyruvate + CoA + NAD+ <=> Acetyl-CoA + CO2 + NADH + H+ (R00209, EC 1.2.1.104). Catalysed by pyruvate dehydrogenase E1 component: aceE; dihydrolipoyl dehydrogenase: lpdA (JX580_07070), JX580_08700; pyruvate dehydrogenase E2 component (dihydrolipoyllysine-residue acetyltransferase): aceF.
Step 4: Enzyme N6-(dihydrolipoyl)lysine <=> Enzyme N6-(lipoyl)lysine. Enzyme N6-(dihydrolipoyl)lysine + NAD+ <=> Enzyme N6-(lipoyl)lysine + NADH + H+ (R07618, EC 1.8.1.4). Catalysed by dihydrolipoyl dehydrogenase: lpdA, JX580_08700.

[Reaction sequence 3 (genes listed for only part of it)]
Step 1: Acetyl-CoA + Oxaloacetate <=> Citrate. Reaction R00351 (JX580_01255), as in step 1 of reaction sequence 1.
Step 2: Citrate <=> Isocitrate. Reaction R01325 (acnB), as in step 2 of reaction sequence 1. Then: Reaction R01900 (acnB), as in step 2 of reaction sequence 1. Alternatively: Reaction R01324 (acnB), as in step 2 of reaction sequence 1.
Step 3: Isocitrate => 2-Oxoglutarate. Reaction R01899 (JX580_10640), as in step 3 of reaction sequence 1. Then: Reaction R00268 (JX580_10640), as in step 3 of reaction sequence 1. Alternatively: Reaction R00267 (JX580_10640), as in step 3 of reaction sequence 1.
Step 4: 2-Oxoglutarate + Enzyme N6-(lipoyl)lysine => [Dihydrolipoyllysine-residue succinyltransferase] S-succinyldihydrolipoyllysine. Reaction R00621 then R03316 or R01700. No gene is listed for this step.
Step 5: [Dihydrolipoyllysine-residue succinyltransferase] S-succinyldihydrolipoyllysine <=> Succinyl-CoA + Enzyme N6-(dihydrolipoyl)lysine. Reaction R02570. No gene is listed for this step.
Step 6: Enzyme N6-(dihydrolipoyl)lysine <=> Enzyme N6-(lipoyl)lysine. Reaction R07618 (lpdA, JX580_08700), as in step 4 of reaction sequence 2.
Step 7: Succinyl-CoA <=> Succinate. ATP + Succinate + CoA <=> ADP + Orthophosphate + Succinyl-CoA (R00405, EC 6.2.1.5). Catalysed by succinyl-CoA synthetase alpha subunit: sucD (JX580_06780); succinyl-CoA synthetase beta subunit: sucC (JX580_06785).
Step 8: Succinate <=> Fumarate. Quinone + Succinate <=> Hydroquinone + Fumarate (R02164, EC 1.3.5.1). Catalysed by succinate dehydrogenase flavoprotein subunit: sdhA (JX580_06855); succinate dehydrogenase iron-sulfur subunit: JX580_06860; succinate dehydrogenase cytochrome b subunit: sdhC (JX580_06845); succinate dehydrogenase membrane anchor subunit: sdhD (JX580_06850).
Step 9: Fumarate <=> (S)-Malate. (S)-Malate <=> Fumarate + H2O (R01082, EC 4.2.1.2). Catalysed by fumarate hydratase, class II: JX580_04820.
Step 10: (S)-Malate => Oxaloacetate. (S)-Malate + Quinone <=> Oxaloacetate + Hydroquinone (R00361, EC 1.1.5.4). Catalysed by malate dehydrogenase (quinone): JX580_08570.

This pathway is Citrate cycle (TCA cycle) - Thiomicrospira microaerophila.
KEGG pathway tmh00020
Class: Metabolism > Carbohydrate metabolism

[Modules complete in this genome]
Citrate cycle, first carbon oxidation, oxaloacetate => 2-oxoglutarate (M00010)
Pyruvate oxidation, pyruvate => acetyl-CoA (M00307)
